Organism: Zea mays CML228
Source: MaizeGDB_E2P2_CML228 E2P2 pathway table (computationally predicted pathway/genome database)

Reaction steps:
1. delphinidin-3-O-β-D-glucoside + UDP-D-glucose => delphinidin-3,5-diglucoside + UDP (EC 2.4.1.-)
   enzyme: enzyme, encoded by Zm00022ab199280, Zm00022ab391140, Zm00022ab391150
2. delphinidin-3,5-diglucoside + (E)-caffeoyl-CoA => delphinidin 3-O-glucosyl-5-O-caffeoylglucoside + coenzyme A (EC 2.3.1.153)
   enzyme: anthocyanin 5-(6'''-hydroxycinnamoyltransferase), encoded by Zm00022ab194940
3. delphinidin 3-O-glucosyl-5-O-caffeoylglucoside + UDP-D-glucose => delphinidin 3-O-glucosyl-5-O-caffeoylglucoside-3'-O-glucoside + UDP (EC 2.4.1.-)
   no enzyme is linked to this step in the database
4. delphinidin-3,5-diglucoside + UDP-D-glucose => delphinidin 3,5,3'-triglucoside + UDP (EC 2.4.1.238)
   no enzyme is linked to this step in the database
   follows step 1
5. delphinidin 3,5,3'-triglucoside + (E)-caffeoyl-CoA => delphinidin 3-O-glucosyl-5-O-caffeoylglucoside-3'-O-glucoside + coenzyme A (EC 2.3.1.-)
   no enzyme is linked to this step in the database
6. delphinidin 3-O-glucosyl-5-O-caffeoylglucoside-3'-O-glucoside + (E)-caffeoyl-CoA => gentiodelphin + coenzyme A (EC 2.3.1.-)
   no enzyme is linked to this step in the database
   follows step 3

Genes (4): Zm00022ab199280, Zm00022ab391140, Zm00022ab391150, Zm00022ab194940

The pathway described above is: gentiodelphin biosynthesis

Identifier: PWY-5307
Pathway class: Anthocyanin Biosynthesis
Linked pathways: delphinidin-3-O-β-D-glucoside -> anthocyanin biosynthesis (delphinidin 3-O-glucoside)
Expected taxonomic range: Magnoliophyta
Evidence in the reference record: computational

Summary (from the reference record of this pathway):
General background: Gentiodelphin, i.e. delphinidin 3-O-glucosyl-5-O-caffeoylglucoside-3'-O-caffeoylglucoside found in the genus Gentiana is a unusual stable anthocyanin conferring deep blue flower colors to this species. The stability of this compound has been proposed as an effect of the intramolecular stacking of acyl residues attached to the opposite sides of the A and B-ring sandwiching the corresponding anthocyanidin. The anthocyanidins are self-assembled into chiral supramolecular complexes that have been proposed to contribute to biological functions such as UV protection and specific color variations to attract insects for pollination [PMID 16385618]. Research on mono-deacyl derivatives of gentiodelphin, i.e. albireodelphin (acetylated in the A-ring 5-O-glucoside) and mono-deacylgentiodelphin (acytelated in the B-ring 3'-O-glucoside) revealed that the positioning of the caffeoyl residues is vital to stability and coloration of the anthocyanidin. The caffeoyl residue attached to the 3'-O-glucoside of the B-ring contributed more stability through intramolecular stacking and more color development to gentiodelphin than the caffeoyl residue on the A-ring [PMID 10846752]. About the pathway: The first committed step in the gentiodelphin biosynthesis is the 5-O-glucosylation of delphinidin 3-O-glucoside. The enzyme has been characterized from Perilla frutescens [PMID 10066805] but the activity of the anthocyanin 5-O-glucosyltransferase (5-GT) has also been reported (unpublished results) in crude extracts of Gentiana triflora [PMID 9363752]. The next steps that further decorate delphinidin 3,5-glucoside with caffeic acid and glucose are proposed to constitute a metabolic grid in the biosynthetic route towards gentiodelphin. Both possible routes, i.e. 3'-O-glucosylation followed by the aromatic 5-O-acylation or vice versa are displayed and thought to be present in Gentiana [PMID 9881162] [PMID 12857844]. The glucosyltransferases involved in the biosynthesis of gentiodelphin are highly position specific and follow a defined order which is the 3-O-glucosylation followed by the 5-O-glucosylation and the subsequent 3'-O-glucosylation of the delphinidin backbone [PMID 12857844]. Although the function of the anthocyanin 3'-O-glucosyltransferase characterized in Clitoria ternatea (compare ternatin C5 biosynthesis) is very similar to the 3'GT involved in the biosynthesis of gentiodelphin (this pathway) there are differences, i.e. substrate preference between those enzymes with regard to the occurrence of acyl groups in the anthocyanidin molecule. The aromatic acylation with two caffeoyl residues also exhibits strict substrate specificity. The 5-aromatic acyltransferase [PMID 9363752] [PMID 9881162] can only acylate the 5-O-glucoside but not the 3, 7 or 3' positions of anthocyanins. This enzyme has been located to the cytosol of the outer epidermal cells of petals [PMID 9881162] which coincides with the location of the 3'-O-glucosyltransferase whose activity has been only found in petals but not in sepals of Gentiana triflora [PMID 12857844]. The aromatic 3'-acyltransferase shaping the final structure of gentiodelphin has not yet been identified and remains to be characterized.
